Organism: Mus musculus (translated from human by orthology)

Regulation collected from pathway and interaction resources:
Signalling regulators without a cited paper, each inhibits [this gene product]: Max, Myc [Wang]
Ar (Androgen receptor) regulates transcription of [this gene product] [HTRIdb; PMID 20610535]
Myc (Myc proto-oncogene protein) represses transcription of [this gene product] [DoRothEA-A, HTRI, HTRIdb, RegNetwork, TFactS, TRED, DoRothEA confidence A; PMID 12747840]

Target: Aldh9a1
Identifier: Q9JLJ2
Protein name: 4-trimethylaminobutyraldehyde dehydrogenase